Organism: Besnoitia besnoiti. Proteins placed by automatic annotation (unreviewed entries).

Sub-pathway: L-cysteine from L-homocysteine and L-serine
Step 1 of 2: cystathionine beta-synthase (EC 4.2.1.22). Genes: BESB_002780 (A0A2A9MPG8)
  L-homocysteine + L-serine = L,L-cystathionine + H2O [RHEA:10112]

Pathway: L-cysteine biosynthesis (amino-acid biosynthesis) in Besnoitia besnoiti.
